MapMan bin: RNA processing > pre-mRNA splicing > U2-type-intron-specific major spliceosome > U4/U6 small nuclear ribonucleoprotein particle (snRNP) > protein factor (PRPF31)
Species: Setaria italica
Database: MapMan bin assignment (PLAZA 5.0)
Identifier: 16.2.1.3.3
Parent bin: RNA processing > pre-mRNA splicing > U2-type-intron-specific major spliceosome > U4/U6 small nuclear ribonucleoprotein particle (snRNP)

Genes assigned to this bin (2):
- Seita.5G465000
- Seita.7G193400
